# Fanconi-Bickel Syndrome (SMP0120636, PW121892)

Organism: Mus musculus
Category: Metabolite Pathway / Disease

## Description
Fanconi-Bickel Syndrome is a syndrome first described in 1949, by Falconi and Bickel, where the body is missing a glucose transport, causing glycogen stores to accumulate and cause symptoms such as swelling of the liver and spleen, rickets, and failure to thrive. Hypoglycemia may occur in between meals for patients with this condition. This condition happens through a mutation on the SLC2A2 gene, which has the instructions on how to create a protein which is the glucose-transporter protein 2 (GLUT2). GLUT2 does not work properly when there is an SLC2A2 gene mutation, which makes glycogen build up in the liver and kidneys, causing the symptoms of this condition.

## Steps
1. α-D-Glucose <=> β-D-Glucose; enzyme: Aldose 1-epimerase (Galm); EC 5.1.3.3; in Cytosol
2. Adenosine triphosphate + β-D-Glucose => Adenosine diphosphate + β-D-Glucose 6-phosphate; enzyme: Hexokinase-1 (Hk1); EC 2.7.1.1; in Cytosol
3. β-D-Glucose 6-phosphate <=> Fructose 6-phosphate; enzyme: Glucose-6-phosphate isomerase (Gpi); EC 5.3.1.9; in Cytosol
4. Fructose 6-phosphate <=> Glucose 6-phosphate; enzyme: Glucose-6-phosphate isomerase (Gpi); EC 5.3.1.9; in Cytosol
5. Adenosine triphosphate + Fructose 6-phosphate => Adenosine diphosphate + Fructose 1,6-bisphosphate; enzyme: ATP-dependent 6-phosphofructokinase, platelet type (Pfkp); EC 2.7.1.11; in Cytosol
6. Fructose 1,6-bisphosphate => Dihydroxyacetone phosphate + D-Glyceraldehyde 3-phosphate; enzyme: Fructose-bisphosphate aldolase A (Aldob); EC 4.1.2.13; in Cytosol
7. Dihydroxyacetone phosphate <=> D-Glyceraldehyde 3-phosphate; enzyme: Triosephosphate isomerase (Tpi1); EC 5.3.1.1; in Cytosol
8. NAD + Phosphoric acid + D-Glyceraldehyde 3-phosphate <=> NADH + Glyceric acid 1,3-biphosphate; enzyme: Glyceraldehyde-3-phosphate dehydrogenase (Gapdhs); in Cytosol
9. Glyceric acid 1,3-biphosphate <=> 2,3-Diphosphoglyceric acid; enzyme: Bisphosphoglycerate mutase (Pgam1); in Cytosol
10. 2,3-Diphosphoglyceric acid + Water <=> Phosphate + 3-Phosphoglyceric acid; enzyme: Bisphosphoglycerate mutase (Bpgm); in Cytosol
11. 3-Phosphoglyceric acid <=> 2-Phospho-D-glyceric acid; enzyme: Bisphosphoglycerate mutase (Bpgm); in Cytosol
12. 2-Phospho-D-glyceric acid <=> Water + Phosphoenolpyruvic acid; enzyme: Alpha-enolase (Eno1); EC 4.2.1.11; in Cytoplasm
13. 2,3-Diphosphoglyceric acid + Water <=> Phosphate + 3-Phosphoglyceric acid; enzyme: Bisphosphoglycerate mutase (Pgam1); in Cytosol
14. Glyceric acid 1,3-biphosphate + Adenosine diphosphate => 3-Phosphoglyceric acid + Adenosine triphosphate; enzyme: Phosphoglycerate kinase 2 (Pgk2); EC 2.7.2.3; in Cytoplasm
15. Glucose 1-phosphate + Water => Phosphate + D-Glucose; enzyme: Glucose-6-phosphatase 3 (G6pc3); EC 3.1.3.9; in Cytosol
16. Transport: D-Glucose [Cytosol] => D-Glucose; transporter: Proton myo-inositol cotransporter (Slc2a13)
17. Adenosine triphosphate + D-Glucose => Glucose 6-phosphate + Adenosine diphosphate; enzyme: Hexokinase-1 (Hk1); EC 2.7.1.1; in Cytosol
18. Adenosine triphosphate + Pyruvic acid <=> Adenosine diphosphate + Phosphoenolpyruvic acid; enzyme: Pyruvate kinase PKLR (Pkm); EC 2.7.1.40; in Cytosol
19. Adenosine triphosphate + α-D-Glucose => Glucose 6-phosphate + Adenosine diphosphate; enzyme: Hexokinase-1 (Hk1); EC 2.7.1.1; in Cytosol

## Linked pathways
Thiamine Metabolism (SMP0000076) via D-Glyceraldehyde 3-phosphate, Phosphoenolpyruvic acid; Pentose Phosphate Pathway (SMP0000031) via Glucose 1-phosphate, D-Glyceraldehyde 3-phosphate; Glycerolipid Metabolism (SMP0000039) via D-Glyceraldehyde 3-phosphate, 3-Phosphoglyceric acid; Galactose Metabolism (SMP0000043) via D-Glyceraldehyde 3-phosphate, D-Glucose; Starch and Sucrose Metabolism (SMP0000058) via Glucose 1-phosphate; Fructose and Mannose Degradation (SMP0000064) via D-Glyceraldehyde 3-phosphate, Fructose 6-phosphate; Pyruvate Metabolism (SMP0000060) via Pyruvic acid; Tyrosine Metabolism (SMP0000006) via Pyruvic acid; Nucleotide Sugars Metabolism (SMP0000010) via Glucose 1-phosphate; Pantothenate and CoA Biosynthesis (SMP0000027) via Pyruvic acid

## Proteins
Alpha-enolase (Eno1, P17182); Phosphoglycerate mutase 1 (Pgam1, Q9DBJ1); Phosphoglycerate kinase 2 (Pgk2, P09041); Pyruvate kinase PKM (Pkm, Q91YI8); Bisphosphoglycerate mutase (Bpgm, P15327); Glyceraldehyde-3-phosphate dehydrogenase, testis-specific (Gapdhs, Q64467); Triosephosphate isomerase (Tpi1, P17751); Glucose-6-phosphatase 3 (G6pc3, Q6NSQ9); ATP-dependent 6-phosphofructokinase, platelet type (Pfkp, Q9WUA3); Fructose-bisphosphate aldolase B (Aldob, Q91Y97); Aldose 1-epimerase (Galm, Q8K157); Glucose-6-phosphate isomerase (Gpi, Q8C675); Proton myo-inositol cotransporter (Slc2a13, Q3UHK1); Hexokinase-1 (Hk1, P17710)

## Metabolites
2,3-Diphosphoglyceric acid; 2-Phospho-D-glyceric acid; 3-Phosphoglyceric acid; Adenosine diphosphate; Adenosine triphosphate; D-Glucose; D-Glyceraldehyde 3-phosphate; Dihydroxyacetone phosphate; Fructose 1,6-bisphosphate; Fructose 6-phosphate; Glucose 1-phosphate; Glucose 6-phosphate; Glyceric acid 1,3-biphosphate; NAD; NADH; Phosphate; Phosphoenolpyruvic acid; Phosphoric acid; Pyruvic acid; Water; α-D-Glucose; β-D-Glucose; β-D-Glucose 6-phosphate

## References
PMID 11949937, PMID 2318862, PMID 8396993, PMID 19468303, PMID 16141072, PMID 15489334, PMID 21183079, PMID 3764429, PMID 10814514